# Sulfur relay system - Streptomyces pristinaespiralis
KEGG pathway spri04122
Organism: Streptomyces pristinaespiralis (Prokaryotes > Bacteria > Actinomycetota > Streptomyces)
Projected from a reference pathway through KEGG orthologs, so not all of it need apply to this organism.
Class: Genetic Information Processing > Folding, sorting and degradation

## Interactions and regulation (reference wiring, genes placed by orthology)
  Key: -> activation, -| inhibition, => induced expression, =| repressed expression, --- binding, -+- dissociation, ..> indirect effect, -/- lost interaction, ... state change.
  SPRI_2388 [iscS]/SPRI_5342 [iscS] -> SPRI_2051 [TST]/SPRI_4018 [TST]
  SPRI_4015 [moaD]/SPRI_4109 [moaD]/SPRI_4638 [moaD] --- SPRI_2698 [moeZR]
  SPRI_4015 [moaD]/SPRI_4109 [moaD]/SPRI_4638 [moaD] -> SPRI_2673 [MOCS2B]
  SPRI_2388 [iscS]/SPRI_5342 [iscS] -> SPRI_2698 [moeZR]

## Genes
  SPRI_2388: cysteine desulfurase [K04487; EC 2.8.1.7]
  SPRI_5342: aminotransferase [K04487; EC 2.8.1.7]
  SPRI_2051: thiosulfate sulfurtransferase [K01011; EC 2.8.1.1, 2.8.1.2]
  SPRI_4018: thiosulfate sulfurtransferase [K01011; EC 2.8.1.1, 2.8.1.2]
  SPRI_2385: tRNA (5-methylaminomethyl-2-thiouridylate)-methyltransferase [K00566; EC 2.8.1.13]
  SPRI_2673: molybdopterin biosynthesis protein MoeE [K03635; EC 2.8.1.12]
  SPRI_5701: molybdenum cofactor biosynthesis protein MoeA [K03639; EC 4.1.99.22]
  SPRI_4015: thiamine biosynthesis protein ThiS [K03636]
  SPRI_4109: molybdenum cofactor biosynthesis protein MoaD [K03636]
  SPRI_4638: molybdenum cofactor biosynthesis protein MoaD [K03636]
  SPRI_2698: molybdopterin biosynthesis protein MoeZ [K21147; EC 2.7.7.80, 2.7.7.-, 2.8.1.11, 2.8.1.-]
  SPRI_4362: molybdenum cofactor biosynthesis protein C [K03637; EC 4.6.1.17]
  SPRI_5392: thiamine biosynthesis protein ThiS [K03154]
  SPRI_4639: cysteine synthase [K21148; EC 2.5.1.113]
  SPRI_4637: peptidase [K21140; EC 3.13.1.6]
